Organism: Photorhabdus khanii NC19. Proteins placed by automatic annotation (unreviewed entries).

Sub-pathway: S-methyl-5-thio-alpha-D-ribose 1-phosphate from S-methyl-5'-thioadenosine (hydrolase route)
Step 1 of 2: adenosylhomocysteine nucleosidase (EC 3.2.2.9); methylthioadenosine nucleosidase (EC 3.2.2.16). Genes: mtnN (PTE_04120, W3V1L4)
  S-methyl-5'-thioadenosine + H2O = 5-(methylsulfanyl)-D-ribose + adenine [RHEA:13617]
  S-adenosyl-L-homocysteine + H2O = S-(5-deoxy-D-ribos-5-yl)-L-homocysteine + adenine [RHEA:17805]
  5'-deoxyadenosine + H2O = 5-deoxy-D-ribose + adenine [RHEA:29859]

Pathway: L-methionine biosynthesis via salvage pathway (amino-acid biosynthesis) in Photorhabdus khanii NC19.
